# Mismatch repair - Desulfocurvibacter africanus subsp. africanus
KEGG pathway daf03430
Organism: Desulfocurvibacter africanus subsp. africanus (Prokaryotes > Bacteria > Thermodesulfobacteriota > Desulfocurvibacter)
Projected from a reference pathway through KEGG orthologs, so not all of it need apply to this organism.
Only part of this genome's gene assignments is listed here.
Class: Genetic Information Processing > Replication and repair

Genes:
- Desaf_2394: DNA polymerase III, alpha subunit [K02337; EC 2.7.7.7]
- Desaf_2337: DNA polymerase III delta [K02340; EC 2.7.7.7]
- Desaf_0404: DNA polymerase III, delta prime subunit, putative [K02341; EC 2.7.7.7]
- Desaf_2673: single-strand binding protein [K03111]
- Desaf_2928: DNA mismatch repair protein mutL [K03572]
- Desaf_3102: MutS2 protein [K07456]
